EMBL GEMs Actinophytocola xanthii 11 183: Glyoxylate and dicarboxylate metabolism
Organism: Actinophytocola xanthii 11 183
4 reactions and 7 genes.
The model file names no subsystems; reactions are grouped by the subsystem or pathway that their identifiers have in BiGG, VMH, KEGG or MetaCyc, so a group may be only a fragment of its pathway.

1. Glycolate oxidase, EC 1.1.3.15
   Glycolate + O2 -> Glyoxylate + Hydrogen peroxide  (cytosol)
   Genes: WP_075126474.1 or WP_075128811.1 or WP_083661073.1

2. Glyoxylate oxidase
   Glyoxylate + H2O + Nicotinamide adenine dinucleotide -> 2 H+ + Nicotinamide adenine dinucleotide - reduced + Oxalate  (cytosol)
   Genes: WP_075125384.1 or WP_075129175.1

3. Serine-glyoxilate aminotransferase, EC 2.6.1.45
   Glyoxylate + L-Serine <-> Glycine + Hydroxypyruvate  (cytosol)
   Genes: WP_075129276.1

4. Glycine oxidase, EC 1.4.3.19, 1.4.3.3
   Glycine + H2O + O2 -> Glyoxylate + Hydrogen peroxide + Ammonium  (cytosol)
   Genes: WP_075129298.1